# Protein biosynthesis > ribosome biogenesis > small ribosomal subunit (SSU) > SSU processome > pre-40S ribosomal subunit nuclear assembly > UtpA module

Organism: Gossypium hirsutum
Source: MapMan bin assignment (PLAZA 5.0)

Protein biosynthesis > ribosome biogenesis > small ribosomal subunit (SSU) > SSU processome > pre-40S ribosomal subunit nuclear assembly > UtpA module > assembly factor (UTP4/PCN) (4):
- Gohir.A02G089200
- Gohir.D10G114400
- Gohir.D02G112100
- Gohir.A10G151900

Protein biosynthesis > ribosome biogenesis > small ribosomal subunit (SSU) > SSU processome > pre-40S ribosomal subunit nuclear assembly > UtpA module > assembly factor (UTP10) (2):
- Gohir.A07G043301
- Gohir.D07G047701

Protein biosynthesis > ribosome biogenesis > small ribosomal subunit (SSU) > SSU processome > pre-40S ribosomal subunit nuclear assembly > UtpA module > assembly factor (SWA1) (2):
Gohir.A08G044300 Gohir.D08G054000

Identifier: 17.1.3.2.1.2
Parent bin: Protein biosynthesis > ribosome biogenesis > small ribosomal subunit (SSU) > SSU processome > pre-40S ribosomal subunit nuclear assembly
Child terms with annotated genes: Protein biosynthesis > ribosome biogenesis > small ribosomal subunit (SSU) > SSU processome > pre-40S ribosomal subunit nuclear assembly > UtpA module > assembly factor (UTP4/PCN) (4); Protein biosynthesis > ribosome biogenesis > small ribosomal subunit (SSU) > SSU processome > pre-40S ribosomal subunit nuclear assembly > UtpA module > assembly factor (UTP10) (2); Protein biosynthesis > ribosome biogenesis > small ribosomal subunit (SSU) > SSU processome > pre-40S ribosomal subunit nuclear assembly > UtpA module > assembly factor (SWA1) (2)
